Tricarboxylic acid cycle in Pseudidiomarina woesei

Class: Carbohydrate metabolism. Proteins placed by automatic annotation (unreviewed entries).

Sub-pathway: isocitrate from oxaloacetate
Step 1 of 2: citrate synthase (unknown stereospecificity) (EC 2.3.3.16); citrate (Si)-synthase (EC 2.3.3.1). Genes: Ga0061064_1079 (A0A0K6H2E2)
  oxaloacetate + acetyl-CoA + H2O = citrate + CoA + H(+) [RHEA:16845]
Step 1 of 2: citrate synthase (unknown stereospecificity) (EC 2.3.3.16); citrate (Si)-synthase (EC 2.3.3.1); 2-methylcitrate synthase (EC 2.3.3.5). Genes: Ga0061064_1145 (A0A0K6H2J8)
  oxaloacetate + acetyl-CoA + H2O = citrate + CoA + H(+) [RHEA:16845]
  propanoyl-CoA + oxaloacetate + H2O = (2S,3S)-2-methylcitrate + CoA + H(+) [RHEA:23780]
Step 2 of 2: aconitate hydratase (EC 4.2.1.3); 2-methylisocitrate dehydratase (EC 4.2.1.99). Genes: Ga0061064_1051 (A0A0K6H204), Ga0061064_1595 (A0A0K6H752)
  citrate = D-threo-isocitrate [RHEA:10336]
  (2S,3R)-3-hydroxybutane-1,2,3-tricarboxylate = 2-methyl-cis-aconitate + H2O [RHEA:17941]

Sub-pathway: succinate from succinyl-CoA (ligase route)
Step 1 of 1: succinate--CoA ligase (ADP-forming) (EC 6.2.1.5); succinate--CoA ligase (GDP-forming) (EC 6.2.1.4). Genes: sucD (Ga0061064_1087, A0A0K6H224), sucC (Ga0061064_1086, A0A0K6H2A5)
  succinate + ATP + CoA = succinyl-CoA + ADP + phosphate [RHEA:17661]
  GTP + succinate + CoA = succinyl-CoA + GDP + phosphate [RHEA:22120]

Sub-pathway: fumarate from succinate (eukaryal route)
Step 1 of 1: succinate dehydrogenase (EC 1.3.5.1). Genes: Ga0061064_1082 (A0A0K6H2N7)
  a quinone + succinate = fumarate + a quinol [RHEA:40523]

Sub-pathway: (S)-malate from fumarate
Step 1 of 1: fumarate hydratase (EC 4.2.1.2). Genes: fumC (Ga0061064_0568, A0A0K6GXY6)
  (S)-malate = fumarate + H2O [RHEA:12460]

Not placed at a step:
Other members. Genes: Ga0061064_1081 (A0A0K6H282)
